Pathway: Lipoic acid metabolism - Azospirillum humicireducens
KEGG pathway ahu00785
Organism: Azospirillum humicireducens (Prokaryotes > Bacteria > Alphaproteobacteria > Azospirillum)
Genes are placed on KEGG's reference pathway by orthology. The organism may not use every step.
Class: Metabolism > Metabolism of cofactors and vitamins

## Pyruvate oxidation, pyruvate => acetyl-CoA (module M00307, complete in this genome)
1) Pyruvate + Thiamin diphosphate => 2-(alpha-Hydroxyethyl)thiamine diphosphate. Pyruvate + Thiamin diphosphate <=> 2-(alpha-Hydroxyethyl)thiamine diphosphate + CO2 (R00014, EC 1.2.4.1). Catalysed by pyruvate dehydrogenase E1 component subunit alpha: pdhA (A6A40_05285); pyruvate dehydrogenase E1 component subunit beta: A6A40_05280; pyruvate dehydrogenase E1 component: A6A40_19820.
2) 2-(alpha-Hydroxyethyl)thiamine diphosphate + Enzyme N6-(lipoyl)lysine <=> [Dihydrolipoyllysine-residue acetyltransferase] S-acetyldihydrolipoyllysine + Thiamin diphosphate (R03270, EC 1.2.4.1). Catalysed by pyruvate dehydrogenase E1 component subunit alpha: pdhA; pyruvate dehydrogenase E1 component subunit beta: A6A40_05280; pyruvate dehydrogenase E1 component: A6A40_19820.
3) [Dihydrolipoyllysine-residue acetyltransferase] S-acetyldihydrolipoyllysine => Acetyl-CoA + Enzyme N6-(dihydrolipoyl)lysine. Acetyl-CoA + Enzyme N6-(dihydrolipoyl)lysine <=> CoA + [Dihydrolipoyllysine-residue acetyltransferase] S-acetyldihydrolipoyllysine (R02569, EC 2.3.1.12). Catalysed by pyruvate dehydrogenase E2 component (dihydrolipoyllysine-residue acetyltransferase): A6A40_03040, A6A40_05275.
Alternative to steps 1-3: Pyruvate => Acetyl-CoA. Pyruvate + CoA + NAD+ <=> Acetyl-CoA + CO2 + NADH + H+ (R00209, EC 1.2.1.104). Catalysed by pyruvate dehydrogenase E1 component subunit alpha: pdhA; pyruvate dehydrogenase E1 component subunit beta: A6A40_05280; pyruvate dehydrogenase E1 component: A6A40_19820; dihydrolipoyl dehydrogenase: A6A40_10385; pyruvate dehydrogenase E2 component (dihydrolipoyllysine-residue acetyltransferase): A6A40_03040, A6A40_05275. Alternatively: 2 Reduced ferredoxin + Acetyl-CoA + CO2 + 2 H+ <=> 2 Oxidized ferredoxin + Pyruvate + CoA (R01196, EC 1.2.7.1). Catalysed by pyruvate-ferredoxin/flavodoxin oxidoreductase: nifJ (A6A40_30340). Alternatively: Pyruvate + CoA + Oxidized flavodoxin <=> Acetyl-CoA + CO2 + Reduced flavodoxin (R10866, EC 1.2.8.1). Catalysed by pyruvate-ferredoxin/flavodoxin oxidoreductase: nifJ.
4) Enzyme N6-(dihydrolipoyl)lysine <=> Enzyme N6-(lipoyl)lysine. Enzyme N6-(dihydrolipoyl)lysine + NAD+ <=> Enzyme N6-(lipoyl)lysine + NADH + H+ (R07618, EC 1.8.1.4). Catalysed by dihydrolipoyl dehydrogenase: A6A40_10385.

## Lipoic acid biosynthesis, plants and bacteria, octanoyl-ACP => dihydrolipoyl-E2/H (module M00881, complete in this genome)
1) Octanoyl-[acp] => [Lipoyl-carrier protein E2]-N6-octanoyl-L-lysine. Octanoyl-[acp] + Lipoyl-carrier protein E2 <=> [Lipoyl-carrier protein E2]-N6-octanoyl-L-lysine + Acyl-carrier protein (R12427, EC 2.3.1.181). Catalysed by lipoyl(octanoyl) transferase: A6A40_01235.
2) [Lipoyl-carrier protein E2]-N6-octanoyl-L-lysine => Enzyme N6-(dihydrolipoyl)lysine. [Lipoyl-carrier protein E2]-N6-octanoyl-L-lysine + [Fe-S] cluster scaffold protein carrying a [4Fe-4S]2+ cluster + 2 S-Adenosyl-L-methionine + 2 Reduced [2Fe-2S] ferredoxin + 8 H+ <=> Enzyme N6-(dihydrolipoyl)lysine + [Fe-S] cluster scaffold protein + 2 Hydrogen sulfide + 4 Fe2+ + 2 L-Methionine + 2 5'-Deoxyadenosine + 2 Oxidized [2Fe-2S] ferredoxin (R12423, EC 2.8.1.8). Catalysed by lipoyl synthase: lipA (A6A40_03025), lipA (A6A40_05255).
3) From the substrate of step 1: Octanoyl-[acp] => [Glycine cleavage system H]-N6-octanoyl-L-lysine. Octanoyl-[acp] + Glycine cleavage system H <=> [Glycine cleavage system H]-N6-octanoyl-L-lysine + Acyl-carrier protein (R12428, EC 2.3.1.181). Catalysed by lipoyl(octanoyl) transferase: A6A40_01235.
4) [Glycine cleavage system H]-N6-octanoyl-L-lysine => Dihydrolipoylprotein. [Glycine cleavage system H]-N6-octanoyl-L-lysine + [Fe-S] cluster scaffold protein carrying a [4Fe-4S]2+ cluster + 2 S-Adenosyl-L-methionine + 2 Reduced [2Fe-2S] ferredoxin + 8 H+ <=> Dihydrolipoylprotein + [Fe-S] cluster scaffold protein + 2 Hydrogen sulfide + 4 Fe2+ + 2 L-Methionine + 2 5'-Deoxyadenosine + 2 Oxidized [2Fe-2S] ferredoxin (R12424, EC 2.8.1.8). Catalysed by lipoyl synthase: lipA.

## Glycine cleavage system (module M00621, complete in this genome)
1) Glycine + Lipoylprotein <=> [Protein]-S8-aminomethyldihydrolipoyllysine + CO2 (R03425, EC 1.4.4.2). Catalysed by glycine cleavage system P protein (glycine dehydrogenase) subunit 1: A6A40_05605; glycine cleavage system P protein (glycine dehydrogenase) subunit 2: A6A40_05600.
2) [Protein]-S8-aminomethyldihydrolipoyllysine + Tetrahydrofolate <=> Dihydrolipoylprotein + 5,10-Methylenetetrahydrofolate + Ammonia (R04125, EC 2.1.2.10). Catalysed by glycine cleavage system T protein (aminomethyltransferase): A6A40_05615.
3) Dihydrolipoylprotein <=> Lipoylprotein. Dihydrolipoylprotein + NAD+ <=> Lipoylprotein + NADH + H+ (R03815, EC 1.8.1.4). Catalysed by dihydrolipoyl dehydrogenase: A6A40_10385.
4) From the substrate of step 2: Glycine + Tetrahydrofolate => Ammonia + 5,10-Methylenetetrahydrofolate. Glycine + Tetrahydrofolate + NAD+ <=> 5,10-Methylenetetrahydrofolate + Ammonia + CO2 + NADH + H+ (R01221, EC 1.4.1.27). Catalysed by glycine cleavage system P protein (glycine dehydrogenase) subunit 1: A6A40_05605; glycine cleavage system P protein (glycine dehydrogenase) subunit 2: A6A40_05600; dihydrolipoyl dehydrogenase: A6A40_10385; glycine cleavage system T protein (aminomethyltransferase): A6A40_05615; glycine cleavage system H protein: gcvH (A6A40_05610).

## Further reactions
2-Oxoglutarate + Thiamin diphosphate => 3-Carboxy-1-hydroxypropyl-ThPP. 2-Oxoglutarate + Thiamin diphosphate <=> 3-Carboxy-1-hydroxypropyl-ThPP + CO2 (R00621, EC 1.2.4.2). Catalysed by 2-oxoglutarate dehydrogenase E1 component: sucA (A6A40_00795).
3-Carboxy-1-hydroxypropyl-ThPP + Enzyme N6-(lipoyl)lysine <=> [Dihydrolipoyllysine-residue succinyltransferase] S-succinyldihydrolipoyllysine + Thiamin diphosphate (R03316, EC 1.2.4.2). Catalysed by 2-oxoglutarate dehydrogenase E1 component: sucA.
[Dihydrolipoyllysine-residue succinyltransferase] S-glutaryldihydrolipoyllysine => Enzyme N6-(dihydrolipoyl)lysine + Glutaryl-CoA. Glutaryl-CoA + Enzyme N6-(dihydrolipoyl)lysine <=> CoA + [Dihydrolipoyllysine-residue succinyltransferase] S-glutaryldihydrolipoyllysine (R02571, EC 2.3.1.61). Catalysed by 2-oxoglutarate dehydrogenase E2 component (dihydrolipoamide succinyltransferase): A6A40_00790.
[Dihydrolipoyllysine-residue succinyltransferase] S-succinyldihydrolipoyllysine => Succinyl-CoA + Enzyme N6-(dihydrolipoyl)lysine. Succinyl-CoA + Enzyme N6-(dihydrolipoyl)lysine <=> CoA + [Dihydrolipoyllysine-residue succinyltransferase] S-succinyldihydrolipoyllysine (R02570, EC 2.3.1.61). Catalysed by 2-oxoglutarate dehydrogenase E2 component (dihydrolipoamide succinyltransferase): A6A40_00790.

## Compounds on the reference map, across all species
CO2; Ammonia; Pyruvate; Acetyl-CoA; 2-Oxoglutarate; Glycine; Thiamin diphosphate; Succinyl-CoA; Tetrahydrofolate; 3-Methyl-2-oxobutanoic acid; 5,10-Methylenetetrahydrofolate; 4-Methyl-2-oxopentanoate; 2-Oxoadipate; Glutaryl-CoA; 2-Methylpropanoyl-CoA; (S)-3-Methyl-2-oxopentanoic acid; [Protein]-S8-aminomethyldihydrolipoyllysine; Octanoyl-CoA; Lipoylprotein; Dihydrolipoate; 3-Methylbutanoyl-CoA; Dihydrolipoylprotein; 2-(alpha-Hydroxyethyl)thiamine diphosphate; 3-Carboxy-1-hydroxypropyl-ThPP; Octanoyl-[acp]; [Dihydrolipoyllysine-residue succinyltransferase] S-glutaryldihydrolipoyllysine; Octanoic acid; Enzyme N6-(lipoyl)lysine; Enzyme N6-(dihydrolipoyl)lysine; 3-Methyl-1-hydroxybutyl-ThPP; [Dihydrolipoyllysine-residue (2-methylpropanoyl)transferase] S-(3-methylbutanoyl)dihydrolipoyllysine; 2-Methyl-1-hydroxypropyl-ThPP; [Dihydrolipoyllysine-residue (2-methylpropanoyl)transferase] S-(2-methylpropanoyl)dihydrolipoyllysine; 2-Methyl-1-hydroxybutyl-ThPP; [Dihydrolipoyllysine-residue (2-methylpropanoyl)transferase] S-(2-methylbutanoyl)dihydrolipoyllysine; (S)-2-Methylbutanoyl-CoA; Lipoyl-AMP; (R)-Lipoate; [Dihydrolipoyllysine-residue succinyltransferase] S-succinyldihydrolipoyllysine; [Dihydrolipoyllysine-residue acetyltransferase] S-acetyldihydrolipoyllysine; [Glycine cleavage system H]-N6-octanoyl-L-lysine; [Lipoyl-carrier protein E2]-N6-octanoyl-L-lysine; Dihydrolipoyl-AMP; 4-Carboxy-1-hydroxybutyryl-ThPP

## Modules complete in this genome
Glycine cleavage system (M00621)
Pyruvate oxidation, pyruvate => acetyl-CoA (M00307)
Lipoic acid biosynthesis, plants and bacteria, octanoyl-ACP => dihydrolipoyl-E2/H (M00881)

## Related pathways
Citrate cycle (TCA cycle); Fatty acid biosynthesis; Glycine, serine and threonine metabolism; Valine, leucine and isoleucine degradation; Lysine degradation; Pyruvate metabolism
